A KEGG organism pathway
Organism: Pseudothermotoga thermarum (Prokaryotes > Bacteria > Thermotogota > Pseudothermotoga)
Derived from the reference map by orthology, which does not show that the pathway is active here.
Only part of this genome's gene assignments is listed here.

[Reactions]
- L-Aspartate => beta-Alanine. L-Aspartate <=> beta-Alanine + CO2 (R00489, EC 4.1.1.11). Catalysed by aspartate 1-decarboxylase: Theth_1433.

Name of this pathway: beta-Alanine metabolism - Pseudothermotoga thermarum
KEGG pathway tta00410
Class: Metabolism > Metabolism of other amino acids
